Cellular respiration > glycolysis > cytosolic glycolysis > phosphofructokinase activities > pyrophosphate-dependent phosphofructokinase
Zoysia japonica ssp. nagirizaki, MapMan bin assignment (PLAZA 5.0)

Identifier: 2.1.1.1.2
Parent bin: Cellular respiration > glycolysis > cytosolic glycolysis > phosphofructokinase activities

Genes assigned to this bin (5):
Zjn_sc00007.1.g06860.1.sm.mkhc, Zjn_sc00022.1.g03300.1.sm.mkhc, Zjn_sc00035.1.g01970.1.am.mkhc, Zjn_sc00093.1.g00310.1.sm.mkhc, Zjn_sc00131.1.g00190.1.sm.mkhc
